# RNA processing > pre-RNA splicing > U2-type-intron-specific major spliceosome > U4/U6 small nuclear ribonucleoprotein particle (snRNP) > protein factor (PRPF4)

Organism: Oryza sativa Japonica Group
Source: MapMan bin assignment (MapMan store resource 541)

Genes assigned to this bin (1):
- LOC107275966 (U4/U6 small nuclear ribonucleoprotein PRP4-like protein)

Identifier: 16.1.1.3.2
Parent bin: RNA processing > pre-RNA splicing > U2-type-intron-specific major spliceosome > U4/U6 small nuclear ribonucleoprotein particle (snRNP)
